2-deoxy-D-ribose 1-phosphate degradation in Oceanobacillus bengalensis

Class: Carbohydrate degradation. Proteins placed by automatic annotation (unreviewed entries).

Sub-pathway: D-glyceraldehyde 3-phosphate and acetaldehyde from 2-deoxy-alpha-D-ribose 1-phosphate
Step 2 of 2: deoxyribose-phosphate aldolase (EC 4.1.2.4). Genes: deoC (D8M05_04460, A0A494Z425)
  2-deoxy-D-ribose 5-phosphate = D-glyceraldehyde 3-phosphate + acetaldehyde [RHEA:12821]
